Pyrimidine catabolism in Atopobium rimae ATCC 49626
Subsystem of AGORA2 Atopobium rimae ATCC 49626, a genome-scale metabolic model of Atopobium rimae ATCC 49626, version 2.01. It holds 8 reactions and 6 genes.

1. dCTP aminohydrolase (dUMP-forming) (DCTPAH)
   dCTP + 2 H2O -> dUMP + Ammonium + Diphosphate  (cytosol)
   Genes: g.2245.peg.1024
   MetaNetX MNXR93919

2. Deoxycytidine Deaminase (DCYTD), EC 3.5.4.5
   Deoxycytidine + H2O + H+ -> Deoxyuridine + Ammonium  (cytosol)
   Genes: g.2245.peg.1024 or g.2245.peg.489
   Rhea 13436; KEGG R02485; MetaNetX MNXR97207

3. Dihydropyrimidinase (5, 6-Dihydrouracil) (DHPM1), EC 3.5.2.2
   5,6-dihydrouracil + H2O -> N-carbamoyl-beta-alaninate + H+  (cytosol)
   Genes: g.2245.peg.731
   Rhea 16124; KEGG R02269; MetaNetX MNXR97432

4. Dihydropyrimidinase (Dihydrothymine) (DHPM2), EC 3.5.2.2
   5,6-dihydrothymine + H2O -> 3-Ureidoisobutyrate + H+  (cytosol)
   Genes: g.2245.peg.731
   MetaNetX MNXR97433

5. DUTP Diphosphatase (DUTPDP), EC 3.6.1.-, 3.6.1.23, 3.6.1.9
   dUTP + H2O -> dUMP + H+ + Diphosphate  (cytosol)
   Genes: g.2245.peg.611 or g.2245.peg.335
   Rhea 10251; KEGG R02100; MetaNetX MNXR97822

6. Cytidine Deaminase (CYTD), EC 3.5.4.5
   Cytidine + H2O + H+ -> Ammonium + Uridine  (cytosol)
   Genes: g.2245.peg.1024 or g.2245.peg.489
   Rhea 16072; KEGG R01878; MetaNetX MNXR97039

7. Pyrimidine-Nucleoside Phosphorylase (Uracil) (PYNP2r), EC 2.4.2.2, 2.4.2.3
   phosphate + Uridine <-> alpha-D-Ribose 1-phosphate + uracil  (cytosol)
   Genes: g.2245.peg.1184
   Rhea 24391; KEGG R01876; MetaNetX MNXR103377

8. pyrimidine nucleoside phosphorylase cytosine (PYNP1r), EC 2.4.2.2
   cytosine + alpha-D-Ribose 1-phosphate <-> Cytidine + phosphate  (cytosol)
   Genes: g.2245.peg.1184
   MetaNetX MNXR4547